DTDP-L-rhamnose biosynthesis in Tepidimonas sediminis

Class: Carbohydrate biosynthesis. Proteins placed by automatic annotation (unreviewed entries).

Member: dTDP-4-dehydrorhamnose 3,5-epimerase (EC 5.1.3.13). Genes: rfbC (Tsedi_01217, A0A554WPW8)
  dTDP-4-dehydro-6-deoxy-alpha-D-glucose = dTDP-4-dehydro-beta-L-rhamnose [RHEA:16969]
Member: dTDP-4-dehydrorhamnose reductase (EC 1.1.1.133). Genes: rfbD (Tsedi_01215, A0A554WPZ3)
  dTDP-beta-L-rhamnose + NADP(+) = dTDP-4-dehydro-beta-L-rhamnose + NADPH + H(+) [RHEA:21796]
